Organism: Capsicum annuum
Source: MapMan bin assignment (PLAZA 5.0)

Translocase component (1):
CAN.G259.2

Component MHF1 (1):
CAN.G521.6

Component MHF2 (1):
CAN.G126.95

MapMan bin: Cell cycle organisation > mitosis and meiosis > meiotic recombination > meiotic crossover > FANCM-MHF DNA remodeling complex
Identifier: 13.3.5.5.4
Parent bin: Cell cycle organisation > mitosis and meiosis > meiotic recombination > meiotic crossover
Child terms with annotated genes: Cell cycle organisation > mitosis and meiosis > meiotic recombination > meiotic crossover > FANCM-MHF DNA remodeling complex > DNA translocase component FANCM (1); Cell cycle organisation > mitosis and meiosis > meiotic recombination > meiotic crossover > FANCM-MHF DNA remodeling complex > component MHF1 (1); Cell cycle organisation > mitosis and meiosis > meiotic recombination > meiotic crossover > FANCM-MHF DNA remodeling complex > component MHF2 (1)
